A KEGG organism pathway
Organism: Agromyces endophyticus (Prokaryotes > Bacteria > Actinomycetota > Agromyces)
Projected from a reference pathway through KEGG orthologs, so not all of it need apply to this organism.
Only part of this genome's gene assignments is listed here.

## Reactions
LL-2,6-Diaminoheptanedioate <=> meso-2,6-Diaminoheptanedioate (R02735, EC 5.1.1.7). Catalysed by diaminopimelate epimerase: dapF (MUN74_01065).

Name of this pathway: D-Amino acid metabolism - Agromyces endophyticus
KEGG pathway aeg00470
Class: Metabolism > Metabolism of other amino acids
